DTMP biosynthesis via salvage pathway in Fulvimarina endophytica

Class: Pyrimidine metabolism. Proteins placed by automatic annotation (unreviewed entries).

Sub-pathway: dTMP from thymine
Step 1 of 2: thymidine phosphorylase (EC 2.4.2.4); pyrimidine-nucleoside phosphorylase (EC 2.4.2.2). Genes: deoA (DYI37_14210, A0A371X218)
  thymidine + phosphate = 2-deoxy-alpha-D-ribose 1-phosphate + thymine [RHEA:16037]
